MMR

Organism: Caenorhabditis elegans
Source: Reactome R-CEL-5358508; GO: mismatch repair (GO:0006298)

Inferred computationally, by protein orthology, from the curated human pathway; names of forms and residue numbers follow that pathway's proteins.

Parent pathway: DNA Repair
Sub-pathways:
- Mismatch repair (MMR) directed by MSH2:MSH6 (MutSalpha)
- Mismatch repair (MMR) directed by MSH2:MSH3 (MutSbeta)

References, PMID: 23572416, 19138690, 10072354, 23545421, 18157157, 16464007, 20725617

Genes (sub-pathways included) (6): exo-1, lig-1, mlh-1, msh-6, pcn-1, pms-2